Pathway: Propanoate metabolism - Nanchangia anserum
KEGG pathway wik00640
Organism: Nanchangia anserum (Prokaryotes > Bacteria > Actinomycetota > Nanchangia)
Derived from the reference map by orthology, which does not show that the pathway is active here.
Class: Metabolism > Carbohydrate metabolism

[Reactions]
Propanoyl-CoA => (S)-Methylmalonyl-CoA. ATP + Propanoyl-CoA + HCO3- <=> ADP + Orthophosphate + (S)-Methylmalonyl-CoA (R01859, EC 6.4.1.3). Catalysed by acetyl-CoA/propionyl-CoA/long-chain acyl-CoA carboxylase, biotin carboxylase, biotin carboxyl carrier protein: H8R18_08430.
(2S,3R)-3-Hydroxybutane-1,2,3-tricarboxylate <=> Succinate. (2S,3R)-3-Hydroxybutane-1,2,3-tricarboxylate <=> Pyruvate + Succinate (R00409, EC 4.1.3.30). Catalysed by isocitrate/methylisocitrate lyase: aceA (H8R18_06220).
Propanoyl-CoA => 2-Oxobutanoate. 2 Oxidized ferredoxin + 2-Oxobutanoate + CoA <=> 2 Reduced ferredoxin + Propanoyl-CoA + CO2 + 2 H+ (R01199, EC 1.2.7.1). Catalysed by pyruvate ferredoxin oxidoreductase alpha subunit: porA (H8R18_00080); pyruvate ferredoxin oxidoreductase gamma subunit: H8R18_00075.
Propanoyl phosphate <=> Propanoyl-CoA. Propanoyl-CoA + Orthophosphate <=> Propanoyl phosphate + CoA (R00921, EC 2.3.1.8). Catalysed by phosphate acetyltransferase: pta (H8R18_02285).
2-Oxobutanoate <=> Propanoyl-CoA. 2-Oxobutanoate + CoA <=> Propanoyl-CoA + Formate (R06987, EC 2.3.1.54). Catalysed by formate C-acetyltransferase: pflB (H8R18_08405).
Enzyme N6-(dihydrolipoyl)lysine => Enzyme N6-(lipoyl)lysine. Enzyme N6-(dihydrolipoyl)lysine + NAD+ <=> Enzyme N6-(lipoyl)lysine + NADH + H+ (R07618, EC 1.8.1.4). Catalysed by dihydrolipoyl dehydrogenase: lpdA (H8R18_03700).
Propanoate <=> Propanoyl phosphate. ATP + Propanoate <=> ADP + Propanoyl phosphate (R01353, EC 2.7.2.1). Catalysed by acetate kinase: H8R18_02280.
Acetyl-CoA => Malonyl-CoA. ATP + Acetyl-CoA + HCO3- <=> ADP + Orthophosphate + Malonyl-CoA (R00742, EC 6.4.1.2). Catalysed by acetyl-CoA/propionyl-CoA/long-chain acyl-CoA carboxylase, biotin carboxylase, biotin carboxyl carrier protein: H8R18_08430.
Succinate <=> Succinyl-CoA. ATP + Succinate + CoA <=> ADP + Orthophosphate + Succinyl-CoA (R00405, EC 6.2.1.5). Catalysed by succinyl-CoA synthetase alpha subunit: sucD (H8R18_02230); succinyl-CoA synthetase beta subunit: sucC (H8R18_02225).
